Pathway: Peptidoglycan biosynthesis - Pasteurella aerogenes
KEGG pathway paet00550
Organism: Pasteurella aerogenes (Prokaryotes > Bacteria > other Gammaproteobacteria > unclassified Pasteurellaceae)
Genes are placed on KEGG's reference pathway by orthology. The organism may not use every step.
Class: Metabolism > Glycan biosynthesis and metabolism

Peptidoglycan is a macromolecule made of long aminosugar strands cross-linked by short peptides. It forms the cell wall in bacteria surrounding the cytoplasmic membrane. The glycan strands are typically comprised of repeating N-acetylglucosamine (GlcNAc) and N-acetylmuramic acid (MurNAc) disaccharides. Each MurNAc is linked to a peptide of three to five amino acid residues. Disaccharide subunits are first assembled on the cytoplasmic side of the bacterial membrane on a polyisoprenoid anchor (lipid I and II). Polymerization of disaccharide subunits by transglycosylases and cross-linking of glycan strands by transpeptidases occur on the other side of the membrane. Bacterial cell wall biosynthesis inhibitors form a major class of antibiotics.

Reactions:
  UDP-N-acetyl-alpha-D-glucosamine => UDP-N-acetyl-3-(1-carboxyvinyl)-D-glucosamine. Phosphoenolpyruvate + UDP-N-acetyl-alpha-D-glucosamine <=> UDP-N-acetyl-3-(1-carboxyvinyl)-D-glucosamine + Orthophosphate (R00660, EC 2.5.1.7). Catalysed by UDP-N-acetylglucosamine 1-carboxyvinyltransferase: murZ (NCTC13378_00268).
  UDP-N-acetyl-3-(1-carboxyvinyl)-D-glucosamine => UDP-N-acetylmuramate. UDP-N-acetylmuramate + NAD+ <=> UDP-N-acetyl-3-(1-carboxyvinyl)-D-glucosamine + NADH + H+ (R03191, EC 1.3.1.98). Catalysed by UDP-N-acetylmuramate dehydrogenase: murB (NCTC13378_01548).
  UDP-N-acetylmuramate => UDP-N-acetylmuramoyl-L-alanine. ATP + UDP-N-acetylmuramate + L-Alanine <=> ADP + Orthophosphate + UDP-N-acetylmuramoyl-L-alanine (R03193, EC 6.3.2.8). Catalysed by UDP-N-acetylmuramate--alanine ligase: murC (NCTC13378_01313).
  UDP-N-acetylmuramoyl-L-alanine => UDP-N-acetylmuramoyl-L-alanyl-D-glutamate. ATP + UDP-N-acetylmuramoyl-L-alanine + D-Glutamate <=> ADP + Orthophosphate + UDP-N-acetylmuramoyl-L-alanyl-D-glutamate (R02783, EC 6.3.2.9). Catalysed by UDP-N-acetylmuramoylalanine--D-glutamate ligase: murD (NCTC13378_01316).
  UDP-N-acetylmuramoyl-L-alanyl-gamma-D-glutamyl-L-lysine + D-Alanyl-D-alanine => UDPMurNAc(oyl-L-Ala-D-gamma-Glu-L-Lys-D-Ala-D-Ala). ATP + UDP-N-acetylmuramoyl-L-alanyl-gamma-D-glutamyl-L-lysine + D-Alanyl-D-alanine <=> ADP + Orthophosphate + UDPMurNAc(oyl-L-Ala-D-gamma-Glu-L-Lys-D-Ala-D-Ala) (R04573, EC 6.3.2.10). Catalysed by UDP-N-acetylmuramoyl-tripeptide--D-alanyl-D-alanine ligase: murF (NCTC13378_01318).
  UDPMurNAc(oyl-L-Ala-D-gamma-Glu-L-Lys-D-Ala-D-Ala) + di-trans,poly-cis-Undecaprenyl phosphate => MurAc(oyl-L-Ala-D-gamma-Glu-L-Lys-D-Ala-D-Ala)-diphospho-undecaprenol. UDPMurNAc(oyl-L-Ala-D-gamma-Glu-L-Lys-D-Ala-D-Ala) + di-trans,poly-cis-Undecaprenyl phosphate <=> UMP + MurAc(oyl-L-Ala-D-gamma-Glu-L-Lys-D-Ala-D-Ala)-diphospho-undecaprenol (R05629, EC 2.7.8.13). Catalysed by phospho-N-acetylmuramoyl-pentapeptide-transferase: mraY (NCTC13378_01317).
  MurAc(oyl-L-Ala-D-gamma-Glu-L-Lys-D-Ala-D-Ala)-diphospho-undecaprenol => Undecaprenyl-diphospho-N-acetylmuramoyl-(N-acetylglucosamine)-L-alanyl-gamma-D-glutamyl-L-lysyl-D-alanyl-D-alanine. MurAc(oyl-L-Ala-D-gamma-Glu-L-Lys-D-Ala-D-Ala)-diphospho-undecaprenol + UDP-N-acetyl-alpha-D-glucosamine <=> Undecaprenyl-diphospho-N-acetylmuramoyl-(N-acetylglucosamine)-L-alanyl-gamma-D-glutamyl-L-lysyl-D-alanyl-D-alanine + UDP (R05662, EC 2.4.1.227). Catalysed by UDP-N-acetylglucosamine--N-acetylmuramyl-(pentapeptide) pyrophosphoryl-undecaprenol N-acetylglucosamine transferase: murG (NCTC13378_01314).
  UDP-N-acetylmuramoyl-L-alanyl-D-glutamate => UDP-N-acetylmuramoyl-L-alanyl-gamma-D-glutamyl-meso-2,6-diaminopimelate. ATP + UDP-N-acetylmuramoyl-L-alanyl-D-glutamate + meso-2,6-Diaminoheptanedioate <=> ADP + Orthophosphate + UDP-N-acetylmuramoyl-L-alanyl-gamma-D-glutamyl-meso-2,6-diaminopimelate (R02788, EC 6.3.2.13). Catalysed by UDP-N-acetylmuramoyl-L-alanyl-D-glutamate--2,6-diaminopimelate ligase: murE (NCTC13378_01319).
  UDP-N-acetylmuramoyl-L-alanyl-gamma-D-glutamyl-meso-2,6-diaminopimelate + D-Alanyl-D-alanine => UDP-N-acetylmuramoyl-L-alanyl-D-glutamyl-6-carboxy-L-lysyl-D-alanyl-D-alanine. ATP + UDP-N-acetylmuramoyl-L-alanyl-gamma-D-glutamyl-meso-2,6-diaminopimelate + D-Alanyl-D-alanine <=> ADP + Orthophosphate + UDP-N-acetylmuramoyl-L-alanyl-D-glutamyl-6-carboxy-L-lysyl-D-alanyl-D-alanine (R04617, EC 6.3.2.10). Catalysed by UDP-N-acetylmuramoyl-tripeptide--D-alanyl-D-alanine ligase: murF.
  UDP-N-acetylmuramoyl-L-alanyl-D-glutamyl-6-carboxy-L-lysyl-D-alanyl-D-alanine + di-trans,poly-cis-Undecaprenyl phosphate => Undecaprenyl-diphospho-N-acetylmuramoyl-L-alanyl-D-glutamyl-meso-2,6-diaminopimeloyl-D-alanyl-D-alanine. UDP-N-acetylmuramoyl-L-alanyl-D-glutamyl-6-carboxy-L-lysyl-D-alanyl-D-alanine + di-trans,poly-cis-Undecaprenyl phosphate <=> UMP + Undecaprenyl-diphospho-N-acetylmuramoyl-L-alanyl-D-glutamyl-meso-2,6-diaminopimeloyl-D-alanyl-D-alanine (R05630, EC 2.7.8.13). Catalysed by phospho-N-acetylmuramoyl-pentapeptide-transferase: mraY.
  Undecaprenyl-diphospho-N-acetylmuramoyl-L-alanyl-D-glutamyl-meso-2,6-diaminopimeloyl-D-alanyl-D-alanine => Undecaprenyl-diphospho-N-acetylmuramoyl-(N-acetylglucosamine)-L-alanyl-D-glutamyl-meso-2,6-diaminopimeloyl-D-alanyl-D-alanine. Undecaprenyl-diphospho-N-acetylmuramoyl-L-alanyl-D-glutamyl-meso-2,6-diaminopimeloyl-D-alanyl-D-alanine + UDP-N-acetyl-alpha-D-glucosamine <=> Undecaprenyl-diphospho-N-acetylmuramoyl-(N-acetylglucosamine)-L-alanyl-D-glutamyl-meso-2,6-diaminopimeloyl-D-alanyl-D-alanine + UDP (R05032, EC 2.4.1.227). Catalysed by UDP-N-acetylglucosamine--N-acetylmuramyl-(pentapeptide) pyrophosphoryl-undecaprenol N-acetylglucosamine transferase: murG.
  UDP-N-acetyl-3-(1-carboxyvinyl)-D-glucosamine => UDP-N-acetylmuramate. UDP-N-acetylmuramate + NADP+ <=> UDP-N-acetyl-3-(1-carboxyvinyl)-D-glucosamine + NADPH + H+ (R03192, EC 1.3.1.98). Catalysed by UDP-N-acetylmuramate dehydrogenase: murB.
  D-Alanine <=> D-Alanyl-D-alanine. ATP + 2 D-Alanine <=> ADP + Orthophosphate + D-Alanyl-D-alanine (R01150, EC 6.3.2.4). Catalysed by D-alanine-D-alanine ligase: ddlB (NCTC13378_01312).
  trans,trans-Farnesyl diphosphate => di-trans,poly-cis-Undecaprenyl diphosphate. trans,trans-Farnesyl diphosphate + 8 Isopentenyl diphosphate <=> di-trans,poly-cis-Undecaprenyl diphosphate + 8 Diphosphate (R06447, EC 2.5.1.31). Catalysed by undecaprenyl diphosphate synthase: uppS (NCTC13378_00339).
  di-trans,poly-cis-Undecaprenyl diphosphate => di-trans,poly-cis-Undecaprenyl phosphate. di-trans,poly-cis-Undecaprenyl diphosphate + H2O <=> di-trans,poly-cis-Undecaprenyl phosphate + Orthophosphate (R05627, EC 3.6.1.27). Catalysed by undecaprenyl-diphosphatase: uppP (NCTC13378_02159).

Other genes on the map:
  mtgA (NCTC13378_01108): monofunctional biosynthetic peptidoglycan transglycosylase [K03814; EC 2.4.99.28]
  mrcA (NCTC13378_01562): penicillin-binding protein 1A [K05366; EC 2.4.99.28, 3.4.16.4]
  mrcB (NCTC13378_01279): penicillin-binding protein 1B [K05365; EC 2.4.99.28, 3.4.16.4]
  ftsW (NCTC13378_01315): protein FtsW [K03588; EC 2.4.99.28]
  rodA (NCTC13378_01679): rod shape-determining protein RodA [K05837; EC 2.4.99.28]
  mrdA (NCTC13378_01680): penicillin-binding protein 2 [K05515; EC 3.4.16.4]
  ftsI (NCTC13378_01320): peptidoglycan synthase FtsI [K03587; EC 3.4.16.4]
  dacA (NCTC13378_01677): D-alanyl-D-alanine carboxypeptidase [K07258; EC 3.4.16.4]
  dacB (NCTC13378_00910): D-alanyl-D-alanine carboxypeptidase [K07259; EC 3.4.16.4, 3.4.21.-]

Compounds on the reference map, across all species:
UDP-N-acetyl-alpha-D-glucosamine; D-Alanine; trans,trans-Farnesyl diphosphate; UDP-N-acetylmuramoyl-L-alanyl-D-glutamate; D-Alanyl-D-alanine; UDP-N-acetylmuramate; UDP-N-acetylmuramoyl-L-alanine; di-trans,poly-cis-Undecaprenyl diphosphate; UDP-N-acetyl-3-(1-carboxyvinyl)-D-glucosamine; UDPMurNAc(oyl-L-Ala-D-gamma-Glu-L-Lys-D-Ala-D-Ala); MurAc(oyl-L-Ala-D-gamma-Glu-L-Lys-D-Ala-D-Ala)-diphospho-undecaprenol; UDP-N-acetylmuramoyl-L-alanyl-gamma-D-glutamyl-meso-2,6-diaminopimelate; UDP-N-acetylmuramoyl-L-alanyl-D-glutamyl-6-carboxy-L-lysyl-D-alanyl-D-alanine; UDP-N-acetylmuramoyl-L-alanyl-gamma-D-glutamyl-L-lysine; Undecaprenyl-diphospho-N-acetylmuramoyl-(N-acetylglucosamine)-L-alanyl-gamma-D-glutamyl-L-lysyl-D-alanyl-D-alanine; Undecaprenyl-diphospho-N-acetylmuramoyl-(N-acetylglucosamine)-L-alanyl-D-isoglutaminyl-L-lysyl-D-alanyl-D-alanine; Undecaprenyl-diphospho-N-acetylmuramoyl-(N-acetylglucosamine)-L-alanyl-D-isoglutaminyl-L-lysyl-(glycyl)5-D-alanyl-D-alanine; Crosslinked peptidoglycan; Undecaprenyl-diphospho-N-acetylmuramoyl-L-alanyl-D-glutamyl-meso-2,6-diaminopimeloyl-D-alanyl-D-alanine; Undecaprenyl-diphospho-N-acetylmuramoyl-(N-acetylglucosamine)-L-alanyl-D-glutamyl-meso-2,6-diaminopimeloyl-D-alanyl-D-alanine; Undecaprenyl-diphospho-N-acetylmuramoyl-(N-acetylglucosamine)-L-alanyl-D-isoglutaminyl-L-lysyl-(glycyl)-D-alanyl-D-alanine; Undecaprenyl-diphospho-N-acetylmuramoyl-(N-acetylglucosamine)-L-alanyl-D-isoglutaminyl-L-lysyl-(glycyl)3-D-alanyl-D-alanine; Undecaprenyl-diphospho-N-acetylmuramoyl-(N-acetylglucosamine)-L-alanyl-gamma-D-glutamyl-L-lysyl-(L-alanyl-L-alanyl)-D-alanyl-D-alanine; Undecaprenyl-diphospho-N-acetylmuramoyl-(N-acetylglucosamine)-L-alanyl-gamma-D-glutamyl-L-lysyl-(L-alanyl)-D-alanyl-D-alanine; di-trans,poly-cis-Undecaprenyl phosphate; di-trans,poly-cis-Undecaprenol; UDP-N-acetyl-alpha-D-muramoyl-L-alanyl-L-glutamate

Related pathways:
  D-Amino acid metabolism; Amino sugar and nucleotide sugar metabolism; Terpenoid backbone biosynthesis
